EMBL GEMs Gramella flava JLT2011: Starch and sucrose metabolism
Organism: Gramella flava JLT2011
3 reactions and 3 genes.
The model file names no subsystems; reactions are grouped by the subsystem or pathway that their identifiers have in BiGG, VMH, KEGG or MetaCyc, so a group may be only a fragment of its pathway.

- H2O + Cellobiose -> 2 D-Glucose in the cytosol. Beta-glucosidase (EC 3.2.1.74), encoded by WP_083642877.1.
- Maltose + Phosphate -> D-Glucose + Beta D Glucose 1 phosphate in the cytosol. Maltose phosphorylase (EC 2.4.1.8), encoded by WP_083642671.1.
- H2O + Trehalose -> 2 D-Glucose in the extracellular space. Alpha,alpha-trehalase (EC 3.2.1.28), encoded by WP_083645016.1.